# One carbon pool by folate - Dactylosporangium vinaceum NRRL B-16297
KEGG pathway dvc00670
Organism: Dactylosporangium vinaceum NRRL B-16297 (Prokaryotes > Bacteria > Actinomycetota > Dactylosporangium)
The steps and any description are KEGG's general ones. This genome's genes are matched to them by orthology.
Class: Metabolism > Metabolism of cofactors and vitamins

Methionine degradation (module M00035, complete in this genome)
1. L-Methionine => S-Adenosyl-L-methionine. Orthophosphate + Diphosphate + S-Adenosyl-L-methionine <=> ATP + L-Methionine + H2O (R00177, EC 2.5.1.6). Catalysed by S-adenosylmethionine synthetase: Dvina_31500, Dvina_42045.
2. S-Adenosyl-L-methionine => S-Adenosyl-L-homocysteine. S-Adenosyl-L-methionine + DNA cytosine <=> S-Adenosyl-L-homocysteine + 5-Methylcytosine in DNA (R04858, EC 2.1.1.37). Catalysed by DNA (cytosine-5)-methyltransferase 1: dcm (Dvina_51705).
3. S-Adenosyl-L-homocysteine => L-Homocysteine. S-Adenosyl-L-homocysteine + H2O <=> Adenosine + L-Homocysteine (R00192, EC 3.13.2.1). Catalysed by adenosylhomocysteinase: Dvina_27440, Dvina_31505, Dvina_48585.
4. L-Serine + L-Homocysteine => L-Cystathionine. L-Serine + L-Homocysteine <=> L-Cystathionine + H2O (R01290, EC 4.2.1.22). Catalysed by cystathionine beta-synthase: Dvina_18040, Dvina_49065.

C1-unit interconversion, prokaryotes (module M00140, partly present)
1. Tetrahydrofolate <=> 5,10-Methylenetetrahydrofolate. 5,10-Methylenetetrahydrofolate + Glycine + H2O <=> Tetrahydrofolate + L-Serine (R00945, EC 2.1.2.1). Catalysed by glycine hydroxymethyltransferase: Dvina_07320, Dvina_07915, Dvina_14185.
2. 5,10-Methylenetetrahydrofolate <=> 5,10-Methenyltetrahydrofolate. 5,10-Methylenetetrahydrofolate + NADP+ <=> 5,10-Methenyltetrahydrofolate + NADPH (R01220, EC 1.5.1.5). Catalysed by methylenetetrahydrofolate dehydrogenase (NADP+) / methenyltetrahydrofolate cyclohydrolase: Dvina_49325, Dvina_53855.
3. 5,10-Methenyltetrahydrofolate <=> 10-Formyltetrahydrofolate. 5,10-Methenyltetrahydrofolate + H2O <=> 10-Formyltetrahydrofolate + H+ (R01655, EC 3.5.4.9). Catalysed by methylenetetrahydrofolate dehydrogenase (NADP+) / methenyltetrahydrofolate cyclohydrolase: Dvina_49325, Dvina_53855.
4. 10-Formyltetrahydrofolate <=> Tetrahydrofolate. Reaction R00943. No gene is listed for this step.

Further reactions
L-Cystathionine => L-Cysteine. L-Cystathionine + H2O <=> L-Cysteine + Ammonia + 2-Oxobutanoate (R01001, EC 4.4.1.1). Catalysed by cystathionine gamma-lyase: Dvina_08130, Dvina_33780.
Betaine aldehyde => Betaine. Betaine aldehyde + NAD+ + H2O <=> Betaine + NADH + 2 H+ (R02565, EC 1.2.1.8). Catalysed by betaine-aldehyde dehydrogenase: Dvina_05875, Dvina_48625.
Betaine aldehyde => Betaine. Betaine aldehyde + NADP+ + H2O <=> Betaine + NADPH + 2 H+ (R02566, EC 1.2.1.8). Catalysed by betaine-aldehyde dehydrogenase: Dvina_05875, Dvina_48625.
5-Methyltetrahydrofolate <=> Tetrahydrofolate. 5-Methyltetrahydrofolate + L-Homocysteine <=> Tetrahydrofolate + L-Methionine (R00946, EC 2.1.1.13). Catalysed by 5-methyltetrahydrofolate--homocysteine methyltransferase: metH (Dvina_37095).
Tetrahydrofolate <=> 5,10-Methylenetetrahydrofolate. [Protein]-S8-aminomethyldihydrolipoyllysine + Tetrahydrofolate <=> Dihydrolipoylprotein + 5,10-Methylenetetrahydrofolate + Ammonia (R04125, EC 2.1.2.10). Catalysed by glycine cleavage system T protein (aminomethyltransferase): gcvT (Dvina_44870).
5,10-Methylenetetrahydrofolate <=> Tetrahydrofolate. 5,10-Methylenetetrahydrofolate + dUMP + NADPH + H+ <=> Tetrahydrofolate + dTMP + NADP+ (R06613, EC 2.1.1.148). Catalysed by thymidylate synthase (FAD): Dvina_08700.
5,10-Methylenetetrahydrofolate => 5-Methyltetrahydrofolate. 5-Methyltetrahydrofolate + NAD+ <=> 5,10-Methylenetetrahydrofolate + NADH + H+ (R07168, EC 1.5.1.54). Catalysed by methylenetetrahydrofolate reductase (NADH): metF (Dvina_44380).
5,10-Methenyltetrahydrofolate => Folinic acid. Folinic acid <=> 5,10-Methenyltetrahydrofolate + H2O (R02300, EC 2.1.2.10). Catalysed by glycine cleavage system T protein (aminomethyltransferase): gcvT.
Folinic acid => 5,10-Methenyltetrahydrofolate. ATP + Folinic acid + H+ <=> ADP + Orthophosphate + 5,10-Methenyltetrahydrofolate (R02301, EC 6.3.3.2). Catalysed by 5-formyltetrahydrofolate cyclo-ligase: Dvina_04185.
5,10-Methenyltetrahydrofolate => Tetrahydrofolate. 5'-Phosphoribosylglycinamide + 5,10-Methenyltetrahydrofolate + H2O <=> 5'-Phosphoribosyl-N-formylglycinamide + Tetrahydrofolate (R04326, EC 2.1.2.2). Catalysed by phosphoribosylglycinamide formyltransferase 1: Dvina_49340.
10-Formyltetrahydrofolate <=> Tetrahydrofolate. 10-Formyltetrahydrofolate + 5'-Phosphoribosylglycinamide <=> Tetrahydrofolate + 5'-Phosphoribosyl-N-formylglycinamide (R04325, EC 2.1.2.2). Catalysed by phosphoribosylglycinamide formyltransferase 1: Dvina_49340.
10-Formyltetrahydrofolate <=> Tetrahydrofolate. 10-Formyltetrahydrofolate + 1-(5'-Phosphoribosyl)-5-amino-4-imidazolecarboxamide <=> Tetrahydrofolate + 1-(5'-Phosphoribosyl)-5-formamido-4-imidazolecarboxamide (R04560, EC 2.1.2.3). Catalysed by phosphoribosylaminoimidazolecarboxamide formyltransferase / IMP cyclohydrolase: Dvina_16875, purH (Dvina_49335).

Other genes on the map
gcvP (Dvina_36120): aminomethyl-transferring glycine dehydrogenase [K00281; EC 1.4.4.2]
lpdA (Dvina_44460): dihydrolipoyl dehydrogenase [K00382; EC 1.8.1.4]
lpdA (Dvina_44885): dihydrolipoyl dehydrogenase [K00382; EC 1.8.1.4]
gcvH (Dvina_36185): glycine cleavage system protein GcvH [K02437]

Modules complete in this genome
Methionine degradation (M00035)
Cysteine biosynthesis, homocysteine + serine => cysteine (M00338)
Glycine cleavage system (M00621)
